L-arabinan degradation in Rheinheimera lutimaris

Class: Glycan metabolism. Proteins placed by automatic annotation (unreviewed entries).

Other members. Genes: HRH59_00705 (A0A7Y5AMF5)
